Polypeptide chain elongation in Legionella israelensis

Class: Protein biosynthesis. Proteins placed by automatic annotation (unreviewed entries).

Other members. Genes: efp (Lisr_0389, A0A0W0WK09)
